Organism: Herpetotheres cachinnans. Proteins placed by automatic annotation (unreviewed entries).

Sub-pathway: phosphatidylcholine from phosphocholine
Step 1 of 2: choline-phosphate cytidylyltransferase (EC 2.7.7.15). Genes: Pcyt1b (HERCAC_R13107, A0A7L0GJE8), Pcyt1a (HERCAC_R12630, A0A7L0GU58)
  phosphocholine + CTP + H(+) = CDP-choline + diphosphate [RHEA:18997]

Not placed at a step:
Member. Genes: Pemt (HERCAC_R10792, A0A7L0GQ97)
  1-hexadecanoyl-2-(4Z,7Z,10Z,13Z,16Z,19Z-docosahexaenoyl)-sn-glycero-3-phospho-N,N-dimethylethanolamine + S-adenosyl-L-methionine = 1-hexadecanoyl-2-(4Z,7Z,10Z,13Z,16Z,19Z-docosahexaenoyl)-sn-glycero-3-phosphocholine + S-adenosyl-L-homocysteine + H(+) [RHEA:70771]
  1,2-di-(9Z-octadecenoyl)-sn-glycero-3-phospho-N,N-dimethylethanolamine + S-adenosyl-L-methionine = 1,2-di-(9Z-octadecenoyl)-sn-glycero-3-phosphocholine + S-adenosyl-L-homocysteine + H(+) [RHEA:70623]
  1,2-di-(9Z,12Z,15Z-octadecatrienoyl)-sn-glycero-3-phospho-N-methylethanolamine + S-adenosyl-L-methionine = 1,2-di-(9Z,12Z,15Z-octadecatrienoyl)-sn-glycero-3-phospho-N,N-dimethylethanolamine + S-adenosyl-L-homocysteine + H(+) [RHEA:70755]
  1,2-di-(9Z,12Z,15Z-octadecatrienoyl)-sn-glycero-3-phosphoethanolamine + S-adenosyl-L-methionine = 1,2-di-(9Z,12Z,15Z-octadecatrienoyl)-sn-glycero-3-phospho-N-methylethanolamine + S-adenosyl-L-homocysteine + H(+) [RHEA:70751]
  1-hexadecanoyl-2-(4Z,7Z,10Z,13Z,16Z,19Z-docosahexaenoyl)-sn-glycero-3-phosphoethanolamine + S-adenosyl-L-methionine = 1-hexadecanoyl-2-(4Z,7Z,10Z,13Z,16Z,19Z-docosahexaenoyl)-sn-glycero-3-phospho-N-methylethanolamine + S-adenosyl-L-homocysteine + H(+) [RHEA:70763]
  1,2-di-(9Z,12Z-octadecadienoyl)-sn-glycero-3-phospho-N-methylethanolamine + S-adenosyl-L-methionine = 1,2-di-(9Z,12Z-octadecadienoyl)-sn-glycero-3-phospho-N,N-dimethylethanolamine + S-adenosyl-L-homocysteine + H(+) [RHEA:70743]
  1,2-di-(9Z-octadecenoyl)-sn-glycero-3-phosphoethanolamine + S-adenosyl-L-methionine = 1,2-di-(9Z-octadecenoyl)-sn-glycero-3-phospho-N-methylethanolamine + S-adenosyl-L-homocysteine + H(+) [RHEA:70619]
  1-hexadecanoyl-2-(4Z,7Z,10Z,13Z,16Z,19Z-docosahexaenoyl)-sn-glycero-3-phospho-N-methylethanolamine + S-adenosyl-L-methionine = 1-hexadecanoyl-2-(4Z,7Z,10Z,13Z,16Z,19Z-docosahexaenoyl)-sn-glycero-3-phospho-N,N-dimethylethanolamine + S-adenosyl-L-homocysteine + H(+) [RHEA:70767]
  1,2-di-(9Z,12Z-octadecadienoyl)-sn-glycero-3-phospho-N,N-dimethylethanolamine + S-adenosyl-L-methionine = 1,2-di-(9Z,12Z-octadecadienoyl)-sn-glycero-3-phosphocholine + S-adenosyl-L-homocysteine + H(+) [RHEA:70747]
  1,2-di-(9Z,12Z,15Z-octadecatrienoyl)-sn-glycero-3-phospho-N,N-dimethylethanolamine + S-adenosyl-L-methionine = 1,2-di-(9Z,12Z,15Z-octadecatrienoyl)-sn-glycero-3-phosphocholine + S-adenosyl-L-homocysteine + H(+) [RHEA:70759]
  1,2-di-(9Z,12Z-octadecadienoyl)-sn-glycero-3-phosphoethanolamine + S-adenosyl-L-methionine = 1,2-di-(9Z,12Z-octadecadienoyl)-sn-glycero-3-phospho-N-methylethanolamine + S-adenosyl-L-homocysteine + H(+) [RHEA:70739]
  1,2-di-(9Z-octadecenoyl)-sn-glycero-3-phospho-N-methylethanolamine + S-adenosyl-L-methionine = 1,2-di-(9Z-octadecenoyl)-sn-glycero-3-phospho-N,N-dimethylethanolamine + S-adenosyl-L-homocysteine + H(+) [RHEA:46112]

Pathway: phosphatidylcholine biosynthesis (phospholipid metabolism) in Herpetotheres cachinnans.
